MapMan bin: Nutrient uptake > phosphorus assimilation > phosphate signalling
Species: Zea mays
Database: MapMan bin assignment (MapMan store resource 537)
Identifier: 25.3.1
Parent bin: Nutrient uptake > phosphorus assimilation
Child terms with annotated genes: Nutrient uptake > phosphorus assimilation > phosphate signalling > transcription factor (PHR1) (1); Nutrient uptake > phosphorus assimilation > phosphate signalling > regulatory protein (SPX) (6)

Nutrient uptake > phosphorus assimilation > phosphate signalling > transcription factor (PHR1) (1):
LOC100285165

Nutrient uptake > phosphorus assimilation > phosphate signalling > regulatory protein (SPX) (6):
LOC100216711, LOC100216718, LOC100282863, LOC103638683, LOC103643601, Zm00001d044541
